Organism: Sphingomicrobium lutaoense. Proteins placed by automatic annotation (unreviewed entries).

Other members. Genes: FHS50_001575 (A0A839Z4L6)

Pathway: L-phenylalanine degradation (amino-acid degradation) in Sphingomicrobium lutaoense.
